Organism: Brassica oleracea
Source: MapMan bin assignment (PLAZA 5.0)

Genes assigned to this bin (3):
- BolC5t30274H
- BolC8t49407H
- BolC8t51946H

MapMan bin: Protein homeostasis > ubiquitin-proteasome system > N-degron pathways > Ac/N-degron pathway > Doa10 E3 ubiquitin ligase complex > E2 ubiquitin-conjugating component Ubc33/34
Identifier: 19.2.1.1.1.3
Parent bin: Protein homeostasis > ubiquitin-proteasome system > N-degron pathways > Ac/N-degron pathway > Doa10 E3 ubiquitin ligase complex
